L-methionine biosynthesis via de novo pathway in Aeromonas molluscorum 848

Class: Amino-acid biosynthesis. Proteins placed by automatic annotation (unreviewed entries).

Sub-pathway: L-homoserine from L-aspartate
Step 1 of 3: aspartate kinase (EC 2.7.2.4). Genes: G113_13319 (R1GSJ8), G113_08890 (R1GV31)
  L-aspartate + ATP = 4-phospho-L-aspartate + ADP [RHEA:23776]
Step 1 of 3: aspartate kinase (EC 2.7.2.4); homoserine dehydrogenase (EC 1.1.1.3). Genes: metL (G113_01304, R1H8T7)
  L-aspartate + ATP = 4-phospho-L-aspartate + ADP [RHEA:23776]
  L-homoserine + NAD(+) = L-aspartate 4-semialdehyde + NADH + H(+) [RHEA:15757]
  L-homoserine + NADP(+) = L-aspartate 4-semialdehyde + NADPH + H(+) [RHEA:15761]
Step 2 of 3: aspartate-semialdehyde dehydrogenase (EC 1.2.1.11). Genes: asd (G113_16530, R1H0A9), asd (G113_13990, R1H1L4)
  L-aspartate 4-semialdehyde + phosphate + NADP(+) = 4-phospho-L-aspartate + NADPH + H(+) [RHEA:24284]

Sub-pathway: L-methionine from L-homocysteine (MetE route)
Step 1 of 1: 5-methyltetrahydropteroyltriglutamate--homocysteine S-methyltransferase (EC 2.1.1.14). Genes: metE (G113_03549, R1H7L7)
  5-methyltetrahydropteroyltri-L-glutamate + L-homocysteine = tetrahydropteroyltri-L-glutamate + L-methionine [RHEA:21196]

Sub-pathway: L-methionine from L-homocysteine (MetH route)
Step 1 of 1: methionine synthase (EC 2.1.1.13). Genes: metH (G113_02544, R1FA52)
  (6S)-5-methyl-5,6,7,8-tetrahydrofolate + L-homocysteine = (6S)-5,6,7,8-tetrahydrofolate + L-methionine [RHEA:11172]

Sub-pathway: O-succinyl-L-homoserine from L-homoserine
Step 1 of 1: homoserine O-succinyltransferase (EC 2.3.1.46). Genes: metAS (G113_02554, R1GYS6)
  L-homoserine + succinyl-CoA = O-succinyl-L-homoserine + CoA [RHEA:22008]
